L-proline biosynthesis in Streptomyces qaidamensis

Class: Amino-acid biosynthesis. Proteins placed by automatic annotation (unreviewed entries).

Sub-pathway: L-glutamate 5-semialdehyde from L-glutamate
Step 1 of 2: glutamate 5-kinase (EC 2.7.2.11). Genes: proB (A4E84_13555, A0A143C025)
  L-glutamate + ATP = L-glutamyl 5-phosphate + ADP [RHEA:14877]
Step 2 of 2: glutamate-5-semialdehyde dehydrogenase (EC 1.2.1.41). Genes: proA (A4E84_13545, A0A143BZ06)
  L-glutamate 5-semialdehyde + phosphate + NADP(+) = L-glutamyl 5-phosphate + NADPH + H(+) [RHEA:19541]

Sub-pathway: L-proline from L-glutamate 5-semialdehyde
Step 1 of 1: pyrroline-5-carboxylate reductase (EC 1.5.1.2). Genes: proC (A4E84_22985, A0A143C429)
  L-proline + NAD(+) = (S)-1-pyrroline-5-carboxylate + NADH + 2 H(+) [RHEA:14105]
  L-proline + NADP(+) = (S)-1-pyrroline-5-carboxylate + NADPH + 2 H(+) [RHEA:14109]

Not placed at a step:
Other members. Genes: rocD (A4E84_06005, A0A143BVD5)
